L-threonine biosynthesis in Qipengyuania flava

Class: Amino-acid biosynthesis. Proteins placed by automatic annotation (unreviewed entries).

Sub-pathway: L-threonine from L-aspartate
Step 1 of 5: aspartate kinase (EC 2.7.2.4). Genes: EKJ_00980 (A0A3T1CE64)
  L-aspartate + ATP = 4-phospho-L-aspartate + ADP [RHEA:23776]
Step 2 of 5: aspartate-semialdehyde dehydrogenase (EC 1.2.1.11). Genes: asd (EKJ_19640, A0A222EUC2)
  L-aspartate 4-semialdehyde + phosphate + NADP(+) = 4-phospho-L-aspartate + NADPH + H(+) [RHEA:24284]
Step 4 of 5: homoserine kinase (EC 2.7.1.39). Genes: thrB (EKJ_10540, A0A3T1CGU4)
  L-homoserine + ATP = O-phospho-L-homoserine + ADP + H(+) [RHEA:13985]
Step 5 of 5: threonine synthase (EC 4.2.3.1). Genes: thrC (EKJ_12710, A0A3T1CHE9)
  O-phospho-L-homoserine + H2O = L-threonine + phosphate [RHEA:10840]

Not placed at a step:
Other members. Genes: EKJ_02570 (A0A222ERC5)
